Organism: Mesorhizobium australicum WSM2073. Proteins placed by automatic annotation (unreviewed entries).

Sub-pathway: L-kynurenine from L-tryptophan
Step 1 of 2: tryptophan 2,3-dioxygenase (EC 1.13.11.11). Genes: kynA (Mesau_04042, L0KMP7)
  L-tryptophan + O2 = N-formyl-L-kynurenine [RHEA:24536]

Pathway: L-tryptophan degradation via kynurenine pathway (amino-acid degradation) in Mesorhizobium australicum WSM2073.
